N(7)-methylguanine-tRNA biosynthesis in Gardnerella greenwoodii

Class: tRNA modification. Proteins placed by automatic annotation (unreviewed entries).

Member: tRNA (guanine(46)-N(7))-methyltransferase (EC 2.1.1.33). Genes: trmB (CJ216_03335, A0A2N6RYG5)
  guanosine(46) in tRNA + S-adenosyl-L-methionine = N(7)-methylguanosine(46) in tRNA + S-adenosyl-L-homocysteine [RHEA:42708]
